Glycolysis in Pedobacter psychrodurus

Class: Carbohydrate degradation. Proteins placed by automatic annotation (unreviewed entries).

Sub-pathway: D-glyceraldehyde 3-phosphate and glycerone phosphate from D-glucose
Step 2 of 4: glucose-6-phosphate isomerase (EC 5.3.1.9). Genes: pgi (EZ456_09035, A0A4R0PX04)
  alpha-D-glucose 6-phosphate = beta-D-fructose 6-phosphate [RHEA:11816]
Step 3 of 4: 6-phosphofructokinase (EC 2.7.1.11). Genes: pfkA (EZ456_02480, A0A4R0Q7P8), pfkA (EZ456_01380, A0A4R0Q8B9)
  beta-D-fructose 6-phosphate + ATP = beta-D-fructose 1,6-bisphosphate + ADP + H(+) [RHEA:16109]
Step 4 of 4: fructose-bisphosphate aldolase (EC 4.1.2.13). Genes: fbaA (EZ456_16495, A0A4R0PTT7)
  beta-D-fructose 1,6-bisphosphate = D-glyceraldehyde 3-phosphate + dihydroxyacetone phosphate [RHEA:14729]

Sub-pathway: D-glyceraldehyde 3-phosphate from glycerone phosphate
Step 1 of 1: triose-phosphate isomerase (EC 5.3.1.1). Genes: tpiA (EZ456_10265, A0A4R0PXF0)
  D-glyceraldehyde 3-phosphate = dihydroxyacetone phosphate [RHEA:18585]

Sub-pathway: pyruvate from D-glyceraldehyde 3-phosphate
Step 2 of 5: phosphoglycerate kinase (EC 2.7.2.3). Genes: pgk (EZ456_02145, A0A4R0Q022)
  (2R)-3-phosphoglycerate + ATP = (2R)-3-phospho-glyceroyl phosphate + ADP [RHEA:14801]
Step 3 of 5: phosphoglycerate mutase (2,3-diphosphoglycerate-dependent) (EC 5.4.2.11); phosphoglycerate mutase (2,3-diphosphoglycerate-independent) (EC 5.4.2.12). Genes: gpmI (EZ456_23575, A0A4R0PJJ6)
  (2R)-2-phosphoglycerate = (2R)-3-phosphoglycerate [RHEA:15901]
Step 4 of 5: phosphopyruvate hydratase (EC 4.2.1.11). Genes: eno (EZ456_12295, A0A4R0Q236)
  (2R)-2-phosphoglycerate = phosphoenolpyruvate + H2O [RHEA:10164]
Step 5 of 5: pyruvate kinase (EC 2.7.1.40). Genes: pyk (EZ456_09700, A0A4R0Q0M3)
  pyruvate + ATP = phosphoenolpyruvate + ADP + H(+) [RHEA:18157]
